Organism: Clavibacter phaseoli. Proteins placed by automatic annotation (unreviewed entries).

Sub-pathway: D-glyceraldehyde 3-phosphate and beta-D-fructose 6-phosphate from D-ribose 5-phosphate and D-xylulose 5-phosphate (non-oxidative stage)
Step 2 of 3: transaldolase (EC 2.2.1.2). Genes: tal (ITJ42_11290, A0A8I0VBU2)
  D-sedoheptulose 7-phosphate + D-glyceraldehyde 3-phosphate = D-erythrose 4-phosphate + beta-D-fructose 6-phosphate [RHEA:17053]

Sub-pathway: D-ribulose 5-phosphate from D-glucose 6-phosphate (oxidative stage)
Step 1 of 3: glucose-6-phosphate dehydrogenase (NADP(+)) (EC 1.1.1.49); glucose-6-phosphate dehydrogenase [NAD(P)(+)] (EC 1.1.1.363). Genes: zwf (ITJ42_11300, A0A8I0V9W4)
  D-glucose 6-phosphate + NADP(+) = 6-phospho-D-glucono-1,5-lactone + NADPH + H(+) [RHEA:15841]
Step 2 of 3: 6-phosphogluconolactonase (EC 3.1.1.31). Genes: pgl (ITJ42_11310, A0A8I0SBV5)
  6-phospho-D-glucono-1,5-lactone + H2O = 6-phospho-D-gluconate + H(+) [RHEA:12556]
Step 3 of 3: phosphogluconate dehydrogenase (NADP(+)-dependent, decarboxylating) (EC 1.1.1.44). Genes: gndA (ITJ42_13940, A0A8I0SF52)
  6-phospho-D-gluconate + NADP(+) = D-ribulose 5-phosphate + CO2 + NADPH [RHEA:10116]

Pathway: pentose phosphate pathway (carbohydrate degradation) in Clavibacter phaseoli.
